Organism: Carpinus fangiana
Source: MapMan bin assignment (PLAZA 5.0)

Genes assigned to this bin (1):
- Cfa002138

MapMan bin: Solute transport > carrier-mediated transport > CDF superfamily > CDF family > metal cation transporter
Identifier: 24.2.9.2.4
Parent bin: Solute transport > carrier-mediated transport > CDF superfamily > CDF family
